Organism: Oryza sativa ssp. japonica
Source: MapMan bin assignment (PLAZA 5.0)

Indole-3-pyruvic acid (IPyA) pathway (16):
LOC107275476, LOC107275580, LOC107275929, LOC107275993, LOC4325177, LOC4325178, LOC4325198, LOC4326734, LOC4331709, LOC4334994, LOC4337930, LOC4343079, LOC4351695, LOC4352328, LOC9267047, LOC9269185

Indole-3-acetamide (IAM) pathway (2):
- LOC4334958 (amidase 1-like)
- LOC4334956 (amidase 1-like)

MapMan bin: Phytohormone action > auxin > biosynthesis
Identifier: 11.2.1
Parent bin: Phytohormone action > auxin
Child terms with annotated genes: Phytohormone action > auxin > biosynthesis > indole-3-pyruvic acid (IPyA) pathway (16); Phytohormone action > auxin > biosynthesis > indole-3-acetamide (IAM) pathway (2)
